Galactose metabolism - Mycobacterium shinjukuense
KEGG pathway mshj00052
Organism: Mycobacterium shinjukuense (Prokaryotes > Bacteria > Actinomycetota > Mycobacterium)
Genes are placed on KEGG's reference pathway by orthology. The organism may not use every step.
Class: Metabolism > Carbohydrate metabolism

UDP-Gal biosynthesis, Gal => UDP-Gal (module M00554, complete in this genome):
(1) alpha-D-Galactose => alpha-D-Galactose 1-phosphate. ATP + alpha-D-Galactose <=> ADP + alpha-D-Galactose 1-phosphate (R01092, EC 2.7.1.6). Catalysed by galactokinase: galK (MSHI_28300).
(2) alpha-D-Galactose 1-phosphate <=> UDP-alpha-D-galactose. UDP-glucose + alpha-D-Galactose 1-phosphate <=> D-Glucose 1-phosphate + UDP-alpha-D-galactose (R00955, EC 2.7.7.12). Catalysed by UDPglucose--hexose-1-phosphate uridylyltransferase: galT (MSHI_28310).

UDP-Galf biosynthesis, UDP-Glc => UDP-Galf (module M01004, complete in this genome):
(1) UDP-glucose <=> UDP-alpha-D-galactose (R00291, EC 5.1.3.2). Catalysed by UDP-glucose 4-epimerase: MSHI_29370, galE1 (MSHI_37890).
(2) UDP-alpha-D-galactose <=> UDP-alpha-D-galactofuranose (R00505, EC 5.4.99.9). Catalysed by UDP-galactopyranose mutase: glf (MSHI_34200).

Further reactions:
  D-Tagatose 6-phosphate <=> D-Tagatose 1,6-bisphosphate. D-Tagatose 6-phosphate + ATP <=> D-Tagatose 1,6-bisphosphate + ADP (R03236, EC 2.7.1.11). Catalysed by 6-phosphofructokinase 2: pfkB (MSHI_09750); ATP-dependent phosphofructokinase / diphosphate-dependent phosphofructokinase: pfkA (MSHI_06720).
  D-Tagatose 6-phosphate <=> D-Tagatose 1,6-bisphosphate. CTP + D-Tagatose 6-phosphate <=> CDP + D-Tagatose 1,6-bisphosphate (R03237, EC 2.7.1.11). Catalysed by 6-phosphofructokinase 2: pfkB.
  D-Tagatose 6-phosphate <=> D-Tagatose 1,6-bisphosphate. UTP + D-Tagatose 6-phosphate <=> UDP + D-Tagatose 1,6-bisphosphate (R03238, EC 2.7.1.11). Catalysed by 6-phosphofructokinase 2: pfkB.
  D-Tagatose 6-phosphate <=> D-Tagatose 1,6-bisphosphate. ITP + D-Tagatose 6-phosphate <=> IDP + D-Tagatose 1,6-bisphosphate (R03239, EC 2.7.1.11). Catalysed by 6-phosphofructokinase 2: pfkB.
  alpha-D-Glucose <=> alpha-D-Glucose 6-phosphate. ATP + alpha-D-Glucose <=> ADP + alpha-D-Glucose 6-phosphate (R01786, EC 2.7.1.2). Catalysed by glucokinase: MSHI_27830.
  Sucrose => D-Glucose + D-Fructose. Sucrose + H2O <=> D-Fructose + D-Glucose (R00801, EC 3.2.1.20). Catalysed by alpha-glucosidase: aglA (MSHI_22740).
  D-Glucose 1-phosphate <=> UDP-glucose. UTP + D-Glucose 1-phosphate <=> Diphosphate + UDP-glucose (R00289, EC 2.7.7.9). Catalysed by UTP--glucose-1-phosphate uridylyltransferase: galU (MSHI_01730).
  D-Glucose 1-phosphate <=> alpha-D-Glucose 6-phosphate (R00959, EC 5.4.2.2). Catalysed by phosphoglucomutase: pgmA (MSHI_23080).

Modules complete in this genome:
  UDP-Gal biosynthesis, Gal => UDP-Gal (M00554)
  UDP-Galf biosynthesis, UDP-Glc => UDP-Galf (M01004)
